MapMan bin: Clade-specific metabolism > Brassicaceae > glucosinolate biosynthesis > secondary modifications
Species: Brassica oleracea
Database: MapMan bin assignment (PLAZA 5.0)
Identifier: 30.1.1.10
Parent bin: Clade-specific metabolism > Brassicaceae > glucosinolate biosynthesis
Child terms with annotated genes: Clade-specific metabolism > Brassicaceae > glucosinolate biosynthesis > secondary modifications > flavin-containing monooxygenase (3); Clade-specific metabolism > Brassicaceae > glucosinolate biosynthesis > secondary modifications > glucosinolate 2-oxoglutarate-dependent dioxygenase (AOP) (6); Clade-specific metabolism > Brassicaceae > glucosinolate biosynthesis > secondary modifications > but-3-enyl hydroxylase (1); Clade-specific metabolism > Brassicaceae > glucosinolate biosynthesis > secondary modifications > cytochrome P450 monooxygenase (10); Clade-specific metabolism > Brassicaceae > glucosinolate biosynthesis > secondary modifications > benzoyl-CoA ligase (BZO1) (3)

Clade-specific metabolism > Brassicaceae > glucosinolate biosynthesis > secondary modifications > flavin-containing monooxygenase (3):
BolC8t49154H, BolC8t52306H, BolC9t54864H

Clade-specific metabolism > Brassicaceae > glucosinolate biosynthesis > secondary modifications > glucosinolate 2-oxoglutarate-dependent dioxygenase (AOP) (6):
BolC3t16025H BolC2t09994H BolC9t53177H BolC9t53178H BolC9t53179H BolC3t16021H

Clade-specific metabolism > Brassicaceae > glucosinolate biosynthesis > secondary modifications > but-3-enyl hydroxylase (1):
BolC4t27501H

Clade-specific metabolism > Brassicaceae > glucosinolate biosynthesis > secondary modifications > cytochrome P450 monooxygenase (10):
- BolC1t00168H
- BolC2t07573H
- BolC3t20191H
- BolC9t57757H
- BolC3t13952H
- BolC1t00165H
- BolC1t00164H
- BolC3t20185H
- BolC1t00169H
- BolC3t20180H

Clade-specific metabolism > Brassicaceae > glucosinolate biosynthesis > secondary modifications > benzoyl-CoA ligase (BZO1) (3):
- BolC2t08302H
- BolC6t39017H
- BolC3t17309H
